A KEGG organism pathway
Organism: Sphingobium xenophagum (Prokaryotes > Bacteria > Alphaproteobacteria > Sphingobium)
Derived from the reference map by orthology, which does not show that the pathway is active here.

Reaction sequence 1
1) Propanoyl-CoA => (S)-Methylmalonyl-CoA. ATP + Propanoyl-CoA + HCO3- <=> ADP + Orthophosphate + (S)-Methylmalonyl-CoA (R01859, EC 6.4.1.3). Catalysed by propionyl-CoA carboxylase alpha subunit: CJD35_12975; propionyl-CoA carboxylase beta subunit: CJD35_12955.
2) (S)-Methylmalonyl-CoA <=> (R)-Methylmalonyl-CoA. (R)-Methylmalonyl-CoA <=> (S)-Methylmalonyl-CoA (R02765, EC 5.1.99.1). Catalysed by methylmalonyl-CoA/ethylmalonyl-CoA epimerase: mce (CJD35_12960), CJD35_15615.
3) (R)-Methylmalonyl-CoA <=> Succinyl-CoA (R00833, EC 5.4.99.2). Catalysed by methylmalonyl-CoA mutase: CJD35_12965.

Reaction sequence 2 (genes listed for only part of it)
1) L-Leucine <=> 4-Methyl-2-oxopentanoate. L-Leucine + 2-Oxoglutarate <=> 4-Methyl-2-oxopentanoate + L-Glutamate (R01090, EC 2.6.1.42). Catalysed by branched-chain amino acid aminotransferase: CJD35_03665.
2) 4-Methyl-2-oxopentanoate + Enzyme N6-(lipoyl)lysine => [Dihydrolipoyllysine-residue (2-methylpropanoyl)transferase] S-(3-methylbutanoyl)dihydrolipoyllysine. 4-Methyl-2-oxopentanoate + Thiamin diphosphate <=> 3-Methyl-1-hydroxybutyl-ThPP + CO2 (R07601, EC 1.2.4.4). Catalysed by 2-oxoisovalerate dehydrogenase E1 component subunit alpha: CJD35_13310; 2-oxoisovalerate dehydrogenase E1 component subunit beta: CJD35_13305. Then: 3-Methyl-1-hydroxybutyl-ThPP + Enzyme N6-(lipoyl)lysine <=> [Dihydrolipoyllysine-residue (2-methylpropanoyl)transferase] S-(3-methylbutanoyl)dihydrolipoyllysine + Thiamin diphosphate (R07602, EC 1.2.4.4). Catalysed by 2-oxoisovalerate dehydrogenase E1 component subunit alpha: CJD35_13310; 2-oxoisovalerate dehydrogenase E1 component subunit beta: CJD35_13305.
3) [Dihydrolipoyllysine-residue (2-methylpropanoyl)transferase] S-(3-methylbutanoyl)dihydrolipoyllysine => 3-Methylbutanoyl-CoA + Enzyme N6-(dihydrolipoyl)lysine. 3-Methylbutanoyl-CoA + Enzyme N6-(dihydrolipoyl)lysine <=> CoA + [Dihydrolipoyllysine-residue (2-methylpropanoyl)transferase] S-(3-methylbutanoyl)dihydrolipoyllysine (R04097, EC 2.3.1.168). Catalysed by 2-oxoisovalerate dehydrogenase E2 component (dihydrolipoyl transacylase): CJD35_13300.
4) Enzyme N6-(dihydrolipoyl)lysine => Enzyme N6-(lipoyl)lysine. Enzyme N6-(dihydrolipoyl)lysine + NAD+ <=> Enzyme N6-(lipoyl)lysine + NADH + H+ (R07618, EC 1.8.1.4). Catalysed by dihydrolipoyl dehydrogenase: lpdA (CJD35_01585), lpdA (CJD35_13410), lpdA (CJD35_19875).
5) From the product of step 3: 3-Methylbutanoyl-CoA => 3-Methylcrotonyl-CoA. 3-Methylbutanoyl-CoA + FAD <=> 3-Methylcrotonyl-CoA + FADH2 (R04095, EC 1.3.8.4, 1.3.8.7). Catalysed by acyl-CoA dehydrogenase: CJD35_06855, CJD35_15600, CJD35_15725; isovaleryl-CoA dehydrogenase: CJD35_11275.
6) 3-Methylcrotonyl-CoA => 3-Methylglutaconyl-CoA. ATP + 3-Methylcrotonyl-CoA + HCO3- <=> ADP + Orthophosphate + 3-Methylglutaconyl-CoA (R04138, EC 6.4.1.4). Catalysed by 3-methylcrotonyl-CoA carboxylase alpha subunit: CJD35_11295; 3-methylcrotonyl-CoA carboxylase beta subunit: CJD35_11285.
7) 3-Methylglutaconyl-CoA <=> (S)-3-Hydroxy-3-methylglutaryl-CoA. Reaction R02085. No gene is listed for this step.
8) (S)-3-Hydroxy-3-methylglutaryl-CoA => Acetoacetate. Reaction R01360. No gene is listed for this step.

Further reactions
  3-Methyl-2-oxobutanoic acid + Thiamin diphosphate => 2-Methyl-1-hydroxypropyl-ThPP. 3-Methyl-2-oxobutanoic acid + Thiamin diphosphate <=> 2-Methyl-1-hydroxypropyl-ThPP + CO2 (R07599, EC 1.2.4.4). Catalysed by 2-oxoisovalerate dehydrogenase E1 component subunit alpha: CJD35_13310; 2-oxoisovalerate dehydrogenase E1 component subunit beta: CJD35_13305.
  2-Methyl-1-hydroxypropyl-ThPP + Enzyme N6-(lipoyl)lysine <=> [Dihydrolipoyllysine-residue (2-methylpropanoyl)transferase] S-(2-methylpropanoyl)dihydrolipoyllysine + Thiamin diphosphate (R07600, EC 1.2.4.4). Catalysed by 2-oxoisovalerate dehydrogenase E1 component subunit alpha: CJD35_13310; 2-oxoisovalerate dehydrogenase E1 component subunit beta: CJD35_13305.
  (S)-3-Methyl-2-oxopentanoic acid + Thiamin diphosphate => 2-Methyl-1-hydroxybutyl-ThPP. (S)-3-Methyl-2-oxopentanoic acid + Thiamin diphosphate <=> 2-Methyl-1-hydroxybutyl-ThPP + CO2 (R07603, EC 1.2.4.4). Catalysed by 2-oxoisovalerate dehydrogenase E1 component subunit alpha: CJD35_13310; 2-oxoisovalerate dehydrogenase E1 component subunit beta: CJD35_13305.
  Enzyme N6-(lipoyl)lysine + 2-Methyl-1-hydroxybutyl-ThPP => [Dihydrolipoyllysine-residue (2-methylpropanoyl)transferase] S-(2-methylbutanoyl)dihydrolipoyllysine + Thiamin diphosphate. 2-Methyl-1-hydroxybutyl-ThPP + Enzyme N6-(lipoyl)lysine <=> [Dihydrolipoyllysine-residue (2-methylpropanoyl)transferase] S-(2-methylbutanoyl)dihydrolipoyllysine + Thiamin diphosphate (R07604, EC 1.2.4.4). Catalysed by 2-oxoisovalerate dehydrogenase E1 component subunit alpha: CJD35_13310; 2-oxoisovalerate dehydrogenase E1 component subunit beta: CJD35_13305.
  [Dihydrolipoyllysine-residue (2-methylpropanoyl)transferase] S-(2-methylbutanoyl)dihydrolipoyllysine => (S)-2-Methylbutanoyl-CoA + Enzyme N6-(dihydrolipoyl)lysine. (S)-2-Methylbutanoyl-CoA + Enzyme N6-(dihydrolipoyl)lysine <=> CoA + [Dihydrolipoyllysine-residue (2-methylpropanoyl)transferase] S-(2-methylbutanoyl)dihydrolipoyllysine (R03174, EC 2.3.1.168). Catalysed by 2-oxoisovalerate dehydrogenase E2 component (dihydrolipoyl transacylase): CJD35_13300.
  (S)-2-Methylbutanoyl-CoA => 2-Methylbut-2-enoyl-CoA. (S)-2-Methylbutanoyl-CoA + Acceptor <=> 2-Methylbut-2-enoyl-CoA + Reduced acceptor (R03172, EC 1.3.8.7). Catalysed by acyl-CoA dehydrogenase: CJD35_06855, CJD35_15600, CJD35_15725.
  2-Methylbut-2-enoyl-CoA => (2S,3S)-3-Hydroxy-2-methylbutanoyl-CoA. (2S,3S)-3-Hydroxy-2-methylbutanoyl-CoA <=> 2-Methylbut-2-enoyl-CoA + H2O (R04204, EC 4.2.1.17). Catalysed by enoyl-CoA hydratase: CJD35_10885; 3-hydroxyacyl-CoA dehydrogenase / enoyl-CoA hydratase / 3-hydroxybutyryl-CoA epimerase: CJD35_10855, CJD35_15550.
  (2S,3S)-3-Hydroxy-2-methylbutanoyl-CoA <=> 2-Methylacetoacetyl-CoA. (2S,3S)-3-Hydroxy-2-methylbutanoyl-CoA + NAD+ <=> 2-Methylacetoacetyl-CoA + NADH + H+ (R04203, EC 1.1.1.35). Catalysed by 3-hydroxyacyl-CoA dehydrogenase / enoyl-CoA hydratase / 3-hydroxybutyryl-CoA epimerase: CJD35_10855, CJD35_15550.
  2-Methylacetoacetyl-CoA => Propanoyl-CoA + Acetyl-CoA. Propanoyl-CoA + Acetyl-CoA <=> CoA + 2-Methylacetoacetyl-CoA (R00927, EC 2.3.1.16). Catalysed by acetyl-CoA acyltransferase: CJD35_06350, CJD35_06890, CJD35_17645.
  Acetyl-CoA <=> Acetoacetyl-CoA. 2 Acetyl-CoA <=> CoA + Acetoacetyl-CoA (R00238, EC 2.3.1.16, 2.3.1.9). Catalysed by acetyl-CoA C-acetyltransferase: CJD35_06350, CJD35_06890, CJD35_17645, CJD35_06375, CJD35_10860, CJD35_12995, CJD35_15555, CJD35_17630.
  [Dihydrolipoyllysine-residue (2-methylpropanoyl)transferase] S-(2-methylpropanoyl)dihydrolipoyllysine => 2-Methylpropanoyl-CoA + Enzyme N6-(dihydrolipoyl)lysine. 2-Methylpropanoyl-CoA + Enzyme N6-(dihydrolipoyl)lysine <=> CoA + [Dihydrolipoyllysine-residue (2-methylpropanoyl)transferase] S-(2-methylpropanoyl)dihydrolipoyllysine (R02662, EC 2.3.1.168). Catalysed by 2-oxoisovalerate dehydrogenase E2 component (dihydrolipoyl transacylase): CJD35_13300.
  2-Methylpropanoyl-CoA => 2-Methylprop-2-enoyl-CoA. 2-Methylpropanoyl-CoA + Acceptor <=> 2-Methylprop-2-enoyl-CoA + Reduced acceptor (R02661, EC 1.3.8.7). Catalysed by acyl-CoA dehydrogenase: CJD35_06855, CJD35_15600, CJD35_15725.
  2-Methylprop-2-enoyl-CoA => (S)-3-Hydroxyisobutyryl-CoA. 2-Methylprop-2-enoyl-CoA + H2O <=> (S)-3-Hydroxyisobutyryl-CoA (R04224, EC 4.2.1.17). Catalysed by enoyl-CoA hydratase: CJD35_10885; 3-hydroxyacyl-CoA dehydrogenase / enoyl-CoA hydratase / 3-hydroxybutyryl-CoA epimerase: CJD35_10855, CJD35_15550.
  (S)-3-Hydroxyisobutyrate <=> (S)-Methylmalonate semialdehyde. (S)-3-Hydroxyisobutyrate + NAD+ <=> (S)-Methylmalonate semialdehyde + NADH + H+ (R05066, EC 1.1.1.31). Catalysed by 3-hydroxyisobutyrate dehydrogenase: mmsB (CJD35_10900), CJD35_15305.
  (S)-Methylmalonate semialdehyde => Methylmalonate. (S)-Methylmalonate semialdehyde + NAD+ + H2O <=> Methylmalonate + NADH + H+ (R03869, EC 1.2.1.3). Catalysed by aldehyde dehydrogenase (NAD+): CJD35_08030, CJD35_15955, CJD35_16570, CJD35_17570, CJD35_17595.
  3-Methylcrotonyl-CoA <=> 3-Hydroxyisovaleryl-CoA. 3-Hydroxyisovaleryl-CoA <=> 3-Methylcrotonyl-CoA + H2O (R04137, EC 4.2.1.17). Catalysed by enoyl-CoA hydratase: CJD35_10885; 3-hydroxyacyl-CoA dehydrogenase / enoyl-CoA hydratase / 3-hydroxybutyryl-CoA epimerase: CJD35_10855, CJD35_15550.
  Acetoacetate <=> Acetoacetyl-CoA. Succinyl-CoA + Acetoacetate <=> Succinate + Acetoacetyl-CoA (R00410, EC 2.8.3.5). Catalysed by 3-oxoacid CoA-transferase subunit A: CJD35_06335, CJD35_09040; 3-oxoacid CoA-transferase subunit B: CJD35_06330, CJD35_09050.
  L-Valine <=> 3-Methyl-2-oxobutanoic acid. L-Valine + 2-Oxoglutarate <=> 3-Methyl-2-oxobutanoic acid + L-Glutamate (R01214, EC 2.6.1.42). Catalysed by branched-chain amino acid aminotransferase: CJD35_03665.
  2-Methyl-3-oxopropanoate => Propanoyl-CoA. 2-Methyl-3-oxopropanoate + CoA + NAD+ <=> Propanoyl-CoA + CO2 + NADH + H+ (R00922, EC 1.2.1.27). Catalysed by malonate-semialdehyde dehydrogenase (acetylating) / methylmalonate-semialdehyde dehydrogenase: mmsA (CJD35_10920).
  L-Isoleucine <=> (S)-3-Methyl-2-oxopentanoic acid. L-Isoleucine + 2-Oxoglutarate <=> (S)-3-Methyl-2-oxopentanoic acid + L-Glutamate (R02199, EC 2.6.1.42). Catalysed by branched-chain amino acid aminotransferase: CJD35_03665.

Compounds on the reference map, across all species
Acetyl-CoA; Thiamin diphosphate; Succinyl-CoA; Propanoyl-CoA; L-Leucine; 3-Methyl-2-oxobutanoic acid; Acetoacetate; L-Valine; 4-Methyl-2-oxopentanoate; Acetoacetyl-CoA; 2-Methyl-3-oxopropanoate; (S)-3-Hydroxy-3-methylglutaryl-CoA; L-Isoleucine; 2-Methylpropanoyl-CoA; (S)-3-Methyl-2-oxopentanoic acid; (S)-Methylmalonyl-CoA; (R)-3-Amino-2-methylpropanoate; (R)-Methylmalonyl-CoA; Methylmalonate; 3-Methylbutanoyl-CoA; 3-Methylcrotonyl-CoA; 3-Methylglutaconyl-CoA; L-3-Aminoisobutanoate; 2-Methylacetoacetyl-CoA; 2-Methylbut-2-enoyl-CoA; 2-Methylprop-2-enoyl-CoA; (2S,3S)-3-Hydroxy-2-methylbutanoyl-CoA; Branched chain fatty acid; 3-Hydroxyisovaleryl-CoA; (S)-3-Hydroxyisobutyryl-CoA; (S)-3-Hydroxyisobutyrate; (S)-Methylmalonate semialdehyde; Enzyme N6-(lipoyl)lysine; Enzyme N6-(dihydrolipoyl)lysine; 3-Methyl-1-hydroxybutyl-ThPP; [Dihydrolipoyllysine-residue (2-methylpropanoyl)transferase] S-(3-methylbutanoyl)dihydrolipoyllysine; 2-Methyl-1-hydroxypropyl-ThPP; [Dihydrolipoyllysine-residue (2-methylpropanoyl)transferase] S-(2-methylpropanoyl)dihydrolipoyllysine; 2-Methyl-1-hydroxybutyl-ThPP; [Dihydrolipoyllysine-residue (2-methylpropanoyl)transferase] S-(2-methylbutanoyl)dihydrolipoyllysine; (S)-2-Methylbutanoyl-CoA; 3-Hydroxyisovalerate

Name of this pathway: Valine, leucine and isoleucine degradation - Sphingobium xenophagum
KEGG pathway shyd00280
Class: Metabolism > Amino acid metabolism

Modules complete in this genome
  Propanoyl-CoA metabolism, propanoyl-CoA => succinyl-CoA (M00741)

Related pathways
  Citrate cycle (TCA cycle); Pyrimidine metabolism; Valine, leucine and isoleucine biosynthesis; Propanoate metabolism; Terpenoid backbone biosynthesis
